MapMan bin: Coenzyme metabolism > iron-sulfur cluster assembly machinery > plastidial SUF system > assembly phase > redox-dependent maturation factor (SUF-E1/BolA1)
Species: Glycine max
Database: MapMan bin assignment (MapMan store resource 533)
Identifier: 7.11.1.1.5
Parent bin: Coenzyme metabolism > iron-sulfur cluster assembly machinery > plastidial SUF system > assembly phase

Genes assigned to this bin (4):
glyma.16g030400, LOC100779254, LOC100791752, LOC100818493
